NAD(+) biosynthesis in Paraglaciecola mesophila

Class: Cofactor biosynthesis. Proteins placed by automatic annotation (unreviewed entries).

Sub-pathway: iminoaspartate from L-aspartate (oxidase route)
Step 1 of 1: L-aspartate oxidase (EC 1.4.3.16). Genes: FX988_03753 (A0A857JQ27)
  L-aspartate + O2 = iminosuccinate + H2O2 [RHEA:25876]

Sub-pathway: quinolinate from L-kynurenine
Step 2 of 3: kynureninase (EC 3.7.1.3). Genes: kynU (FX988_03995, A0A857JQM2)
  3-hydroxy-L-kynurenine + H2O = 3-hydroxyanthranilate + L-alanine + H(+) [RHEA:25143]
  L-kynurenine + H2O = anthranilate + L-alanine + H(+) [RHEA:16813]

Sub-pathway: quinolinate from iminoaspartate
Step 1 of 1: quinolinate synthase (EC 2.5.1.72). Genes: nadA (FX988_01853, A0A857JK25)
  iminosuccinate + dihydroxyacetone phosphate = quinolinate + phosphate + 2 H2O + H(+) [RHEA:25888]

Sub-pathway: nicotinate D-ribonucleotide from quinolinate
Step 1 of 1: nicotinate-nucleotide diphosphorylase (carboxylating) (EC 2.4.2.19). Genes: FX988_03584 (A0A857JN68)
  nicotinate beta-D-ribonucleotide + CO2 + diphosphate = quinolinate + 5-phospho-alpha-D-ribose 1-diphosphate + 2 H(+) [RHEA:12733]

Sub-pathway: deamido-NAD(+) from nicotinate D-ribonucleotide
Step 1 of 1: nicotinate-nucleotide adenylyltransferase (EC 2.7.7.18). Genes: nadD (FX988_01070, A0A857JHY6)
  nicotinate beta-D-ribonucleotide + ATP + H(+) = deamido-NAD(+) + diphosphate [RHEA:22860]

Sub-pathway: NAD(+) from deamido-NAD(+) (ammonia route)
Step 1 of 1: NAD(+) synthase (EC 6.3.1.5). Genes: nadE (FX988_03746, A0A857JN46)
  deamido-NAD(+) + NH4(+) + ATP = AMP + diphosphate + NAD(+) + H(+) [RHEA:21188]
